Glutathione metabolism in Bifidobacterium pseudocatenulatum ERR2221142
Subsystem of AGORA2 Bifidobacterium pseudocatenulatum ERR2221142, a genome-scale metabolic model of Bifidobacterium pseudocatenulatum ERR2221142, version 2.01. It holds 4 reactions and 3 genes.

1. Alanyl Aminopeptidase (Cys-Gly), EC 3.4.11.1, 3.4.11.2, 3.4.11.23, 3.4.13.-, 3.4.13.18
   L-cysteinylglycine + H2O => L-cysteine + Glycine  (cytosol)
   Genes: ERR2221142.contigs.RAST.CDS.1621 or ERR2221142.contigs.RAST.CDS.398 or ERR2221142.contigs.RAST.CDS.2 or ERR2221142.contigs.RAST.CDS.2

2. Gamma-Glutamylcysteine Synthetase, EC 6.3.2.2
   ATP + L-cysteine + L-glutamate => ADP + gamma-L-Glutamyl-L-cysteine + H+ + phosphate  (cytosol)

3. Glutathione Synthetase, EC 6.3.2.3
   ATP + gamma-L-Glutamyl-L-cysteine + Glycine => ADP + Reduced glutathione + H+ + phosphate  (cytosol)

4. Gamma-glutamyltransferase, EC 2.3.2.2
   L-cysteinylglycine + L-glutamate => Reduced glutathione + H2O  (cytosol)

Genes: ERR2221142.contigs.RAST.CDS.1621, ERR2221142.contigs.RAST.CDS.398, ERR2221142.contigs.RAST.CDS.2